A KEGG organism pathway
Organism: Turneriella parva (Prokaryotes > Bacteria > Spirochaetota > Turneriella)
Derived from the reference map by orthology, which does not show that the pathway is active here.

Genes:
* Turpa_0967: DNA ligase [K01972; EC 6.5.1.2]
* Turpa_1565: DNA polymerase III, alpha subunit [K02337; EC 2.7.7.7]
* Turpa_2211: DNA polymerase III, beta subunit [K02338; EC 2.7.7.7]
* Turpa_0125: DNA polymerase III, delta subunit [K02340; EC 2.7.7.7]
* Turpa_2851: hypothetical protein [K02341; EC 2.7.7.7]
* Turpa_0004: DNA polymerase III, epsilon subunit [K02342; EC 2.7.7.7]
* Turpa_2919: DNA polymerase III, tau subunit [K02343; EC 2.7.7.7]
* Turpa_3579: AAA ATPase central domain protein [K02343; EC 2.7.7.7]
* Turpa_2199: Exodeoxyribonuclease VII large subunit [K03601; EC 3.1.11.6]
* Turpa_3122: Exodeoxyribonuclease VII small subunit [K03602; EC 3.1.11.6]
* Turpa_1697: ATP-dependent DNA helicase PcrA [K03657; EC 5.6.2.4]
* Turpa_2943: UvrD/REP helicase [K03657; EC 5.6.2.4]
* Turpa_2152: exonuclease RecJ [K07462; EC 3.1.-.-]

Name of this pathway: Mismatch repair - Turneriella parva
KEGG pathway tpx03430
Class: Genetic Information Processing > Replication and repair

DNA mismatch repair (MMR) is a highly conserved biological pathway that plays a key role in maintaining genomic stability. MMR corrects DNA mismatches generated during DNA replication, thereby preventing mutations from becoming permanent in dividing cells. MMR also suppresses homologous recombination and was recently shown to play a role in DNA damage signaling. Defects in MMR are associated with genome-wide instability, predisposition to certain types of cancer including HNPCC, resistance to certain chemotherapeutic agents, and abnormalities in meiosis and sterility in mammalian systems. The Escherichia coli MMR pathway has been extensively studied and is well characterized. In E. coli, the mismatch-activated MutS-MutL-ATP complex licenses MutH to incise the nearest unmethylated GATC sequence. UvrD and an exonuclease generate a gap. This gap is filled by pol III and DNA ligase. The GATC sites are then methylated by Dam. Several human MMR proteins have been identified based on their homology to E. coli MMR proteins. These include human homologs of MutS and MutL. Although E. coli MutS and MutL proteins are homodimers, human MutS and MutL homologs are heterodimers. The role of hemimethylated dGATC sites as a signal for strand discrimination is not conserved from E. coli to human. Human MMR is presumed to be nick-directed in vivo, and is thought to discriminate daughter and template strands using a strand-specific nick.
